Campylobacter jejuni CJ677CC064
===============================

Carbohydrate-active enzymes of this genome, by CAZy family (locus or protein name [GenBank protein]).
Taxonomy ID: 197
Lineage: cellular organisms; Bacteria; Pseudomonadati; Campylobacterota; Epsilonproteobacteria; Campylobacterales; Campylobacteraceae; Campylobacter
Glycoside Hydrolases (GH) in 3 proteins; GlycosylTransferases (GT) in 24 proteins; Carbohydrate Esterases (CE) in 1 proteins; Carbohydrate-Binding Modules (CBM) in 2 proteins

GH23
  RC16_03925 [ALW51627.1]
GH23+CBM50
  RC16_03395 [ALW50675.1]
GHnc
  RC16_07245 [ALW51375.1]
GT2
  RC16_05350 [ALW51029.1]
  RC16_05420 [ALW51042.1]
  RC16_06825 [ALW51297.1]
  RC16_05385 [ALW51036.1]
  RC16_05455 [ALW51049.1]
GT2+CBM47
  RC16_06805 [ALW51295.1]
GT4
  RC16_05335 [ALW51026.1]
  RC16_05345 [ALW51028.1]
  RC16_05355 [ALW51030.1]
GT9
  RC16_05460 [ALW51050.1]
  RC16_05375 [ALW51034.1]
GT19
  RC16_01450 [ALW50319.1]
GT25
  RC16_05440 [ALW51046.1]
GT28
  RC16_04920 [ALW50946.1]
GT30
  RC16_02245 [ALW50472.1]
GT51
  RC16_02775 [ALW50557.1]
GT66
  RC16_05340 [ALW51027.1]
GT82
  RC16_05435 [ALW51045.1]
GT107+GT107
  RC16_06650 [ALW51275.1]
GT119
  RC16_06125 [ALW51179.1]
  RC16_04915 [ALW50945.1]
GTnc
  RC16_06235 [ALW51198.1]
  RC16_06830 [ALW51298.1]
  RC16_05445 [ALW51047.1]
CE11
  RC16_00480 [ALW50148.1]